A KEGG organism pathway
Organism: Anaerolinea thermophila (Prokaryotes > Bacteria > Chloroflexota > Anaerolinea)
Projected from a reference pathway through KEGG orthologs, so not all of it need apply to this organism.

Reactions:
2-Oxoglutarate + Taurine => L-Glutamate + Sulfoacetaldehyde. Taurine + 2-Oxoglutarate <=> Sulfoacetaldehyde + L-Glutamate (R01684, EC 2.6.1.55). Catalysed by taurine---2-oxoglutarate transaminase: ANT_17260.
L-Glutamate => 2-Oxoglutarate. L-Glutamate + NAD+ + H2O <=> 2-Oxoglutarate + Ammonia + NADH + H+ (R00243, EC 1.4.1.2). Catalysed by glutamate dehydrogenase: ANT_06270.
Taurine => 5-L-Glutamyl-taurine. (5-L-Glutamyl)-peptide + Taurine <=> Peptide + 5-L-Glutamyl-taurine (R01687, EC 2.3.2.2). Catalysed by gamma-glutamyltranspeptidase / glutathione hydrolase: ANT_05220.

This pathway is Taurine and hypotaurine metabolism - Anaerolinea thermophila.
KEGG pathway atm00430
Class: Metabolism > Metabolism of other amino acids
